Heme O biosynthesis in Streptomyces nymphaeiformis

Class: Porphyrin-containing compound metabolism. Proteins placed by automatic annotation (unreviewed entries).

Sub-pathway: heme O from protoheme
Step 1 of 1: heme o synthase (EC 2.5.1.141). Genes: ctaB (GGE06_001067, A0A7W7X9A5)
  heme b + (2E,6E)-farnesyl diphosphate + H2O = Fe(II)-heme o + diphosphate [RHEA:28070]
